MapMan bin: Protein biosynthesis > aminoacyl-tRNA synthetase activities > phenylalanine-tRNA ligase heterodimer > subunit alpha
Species: Chara braunii
Database: MapMan bin assignment (PLAZA 5.0)
Identifier: 17.2.16.1
Parent bin: Protein biosynthesis > aminoacyl-tRNA synthetase activities > phenylalanine-tRNA ligase heterodimer

Genes assigned to this bin (1):
- CBR_g23301
